One subsystem of EMBL GEMs Pseudoalteromonas rubra SCSIO 6842, a genome-scale metabolic model of Pseudoalteromonas rubra SCSIO 6842: 151 reactions and 140 genes.
The model file names no subsystems; reactions are grouped by the subsystem or pathway that their identifiers have in BiGG, VMH, KEGG or MetaCyc, so a group may be only a fragment of its pathway.

- Chorismate + L-Glutamine -> 4-amino-4-deoxychorismate + L-Glutamate in the cytosol. 4-amino-4-deoxychorismate synthase (EC 2.6.1.85), encoded by WP_058795728.1 and WP_058796934.1.
- 4-amino-4-deoxychorismate -> 4-Aminobenzoate + H+ + Pyruvate in the cytosol. 4-aminobenzoate synthase (EC 4.1.3.38), encoded by WP_058797909.1.
- 4-Aminobenzoate + 6-hydroxymethyl-dihydropterin pyrophosphate -> Dihydropteroate + Diphosphate in the cytosol. Dihydropteroate synthase (EC 2.5.1.15), encoded by WP_058795018.1.
- ATP + Dihydropteroate + L-Glutamate -> ADP + 7,8-Dihydrofolate + H+ + Phosphate in the cytosol. Dihydrofolate synthase (EC 6.3.2.17), encoded by WP_058796061.1.
- 7,8-Dihydrofolate + H+ + Nicotinamide adenine dinucleotide phosphate - reduced <-> Nicotinamide adenine dinucleotide phosphate + 5,6,7,8-Tetrahydrofolate in the cytosol. Dihydrofolate reductase (EC 1.5.1.3), encoded by WP_058796421.1 or WP_058796845.1.
- Glyceraldehyde 3-phosphate + H+ + Pyruvate -> CO2 + 1-deoxy-D-xylulose 5-phosphate in the cytosol. 1-deoxy-D-xylulose 5-phosphate synthase (EC 2.2.1.7), encoded by WP_058798031.1.
- 1-deoxy-D-xylulose 5-phosphate + H+ + Nicotinamide adenine dinucleotide phosphate - reduced -> 2-C-methyl-D-erythritol 4-phosphate + Nicotinamide adenine dinucleotide phosphate in the cytosol. 1-deoxy-D-xylulose reductoisomerase (EC 1.1.1.267), encoded by WP_058797803.1.
- 2-C-methyl-D-erythritol 4-phosphate + CTP + H+ -> 4-(cytidine 5'-diphospho)-2-C-methyl-D-erythritol + Diphosphate in the cytosol. 2-C-methyl-D-erythritol 4-phosphate cytidylyltransferase (EC 2.7.7.60), encoded by WP_058796359.1.
- 4-(cytidine 5'-diphospho)-2-C-methyl-D-erythritol + ATP -> 2-phospho-4-(cytidine 5'-diphospho)-2-C-methyl-D-erythritol + ADP + H+ in the cytosol. 4-(cytidine 5'-diphospho)-2-C-methyl-D-erythritol kinase (EC 2.7.1.148), encoded by WP_058797378.1.
- 2-phospho-4-(cytidine 5'-diphospho)-2-C-methyl-D-erythritol -> 2-C-methyl-D-erythritol 2,4-cyclodiphosphate + CMP in the cytosol. 2-C-methyl-D-erythritol 2,4-cyclodiphosphate synthase (EC 4.6.1.12), encoded by WP_058796358.1.
- 2-C-methyl-D-erythritol 2,4-cyclodiphosphate + Nicotinamide adenine dinucleotide - reduced -> 1-hydroxy-2-methyl-2-(E)-butenyl 4-diphosphate + H2O + Nicotinamide adenine dinucleotide in the cytosol. 2C-methyl-D-erythritol 2,4 cyclodiphosphate dehydratase, encoded by WP_058796316.1.
- H+ + 1-hydroxy-2-methyl-2-(E)-butenyl 4-diphosphate + Nicotinamide adenine dinucleotide - reduced -> Dimethylallyl diphosphate + H2O + Nicotinamide adenine dinucleotide in the cytosol. 1-hydroxy-2-methyl-2-(E)-butenyl 4-diphosphate reductase (dmpp) (EC 1.17.1.2), encoded by rpsA [WP_010384522_1] or WP_058795948.1.
- Dimethylallyl diphosphate + Isopentenyl diphosphate -> Geranyl diphosphate + Diphosphate in the cytosol. Dimethylallyltranstransferase (EC 2.5.1.1), encoded by WP_058797356.1.
- Geranyl diphosphate + Isopentenyl diphosphate -> Farnesyl diphosphate + Diphosphate in the cytosol. Geranyltranstransferase (EC 2.5.1.10), encoded by WP_058797356.1.
- Farnesyl diphosphate + H2O + Protoheme -> Heme O + Diphosphate in the cytosol. Heme O synthase (EC 2.5.1.-), encoded by WP_058796973.1.
- Farnesyl diphosphate + 5 Isopentenyl diphosphate -> All-trans-Octaprenyl diphosphate + 5 Diphosphate in the cytosol. Octaprenyl pyrophosphate synthase (EC 2.5.1.90), encoded by WP_049864638.1.
- 1,4-Dihydroxy-2-naphthoate + All-trans-Octaprenyl diphosphate -> 2-Demethylmenaquinone 8 + CO2 + H+ + Diphosphate in the cytosol. 1,4-dihydroxy-2-naphthoate octaprenyltransferase, no gene assigned.
- 2-Demethylmenaquinone 8 + S-Adenosyl-L-methionine -> S-Adenosyl-L-homocysteine + H+ + Menaquinone 8 in the cytosol. S-adenosylmethione:2-demethylmenaquinone methyltransferase, encoded by WP_049863788.1 or WP_049865660.1.
- L-Aspartate + Menaquinone 8 -> H+ + Iminoaspartate + Menaquinol 8 in the cytosol. L-aspartate oxidase, encoded by WP_058795890.1.
- Dihydroxyacetone phosphate + Iminoaspartate -> 2 H2O + Phosphate + Quinolinate in the cytosol. Quinolinate synthase (EC 2.5.1.72), encoded by WP_058795845.1.
- 2 H+ + 5-Phospho-alpha-D-ribose 1-diphosphate + Quinolinate -> CO2 + Nicotinate D-ribonucleotide + Diphosphate in the cytosol. Nicotinate-nucleotide diphosphorylase (carboxylating) (EC 2.4.2.19), encoded by WP_058796435.1.
- 4-Hydroxybenzoate + All-trans-Octaprenyl diphosphate -> 3-Octaprenyl-4-hydroxybenzoate + Diphosphate in the cytosol. Hydroxybenzoate octaprenyltransferase (EC 2.5.1.39), encoded by WP_058797296.1.
- 3-Octaprenyl-4-hydroxybenzoate + H+ -> 2-Octaprenylphenol + CO2 in the cytosol. Octaprenyl-hydroxybenzoate decarboxylase (EC 4.1.1.98), encoded by WP_058797993.1.
- 2-Octaprenylphenol + 0.5 O2 -> 2-Octaprenyl-6-hydroxyphenol in the cytosol. 2-Octaprenylphenol hydroxylase, encoded by WP_058796675.1.
- Farnesyl diphosphate + 8 Isopentenyl diphosphate -> 8 Diphosphate + Undecaprenyl diphosphate in the cytosol. Undecaprenyl diphosphate synthase (EC 2.5.1, 2.5.1.31, 2.5.1.), encoded by WP_058797801.1.
- H+ + 1-hydroxy-2-methyl-2-(E)-butenyl 4-diphosphate + Nicotinamide adenine dinucleotide - reduced -> H2O + Isopentenyl diphosphate + Nicotinamide adenine dinucleotide in the cytosol. 1-hydroxy-2-methyl-2-(E)-butenyl 4-diphosphate reductase (ipdp) (EC 1.17.1.2), encoded by rpsA [WP_010384522_1] or WP_058795948.1.
- 2-C-methyl-D-erythritol 2,4-cyclodiphosphate + 2 Flavodoxin reduced + H+ -> 2 Flavodoxin semi oxidized + 1-hydroxy-2-methyl-2-(E)-butenyl 4-diphosphate + H2O in the cytosol. 2C-methyl-D-erythritol 2,4 cyclodiphosphate dehydratase, encoded by (fldA [WP_010384732_1] and WP_058796316.1) or (WP_058796146.1 and WP_058796316.1).
- 1-deoxy-D-xylulose 5-phosphate + Nicotinamide adenine dinucleotide + O-Phospho-4-hydroxy-L-threonine -> CO2 + H+ + 2 H2O + Nicotinamide adenine dinucleotide - reduced + Pyridoxine 5'-phosphate + Phosphate in the cytosol. Pyridoxine 5'-phosphate synthase, encoded by WP_058795884.1 and WP_058796013.1.
- O2 + Pyridoxine 5'-phosphate -> Hydrogen peroxide + Pyridoxal 5'-phosphate in the cytosol. Pyridoxine 5'-phosphate oxidase (EC 1.4.3.5), encoded by WP_058796280.1 or WP_058798624.1.
- D-Alanine + Pyridoxal 5'-phosphate -> Pyridoxamine 5'-phosphate + Pyruvate in the cytosol. D-alanine transaminase, encoded by WP_049865142.1 or WP_058798350.1 or (WP_049865142.1 and WP_058798350.1).
- H2O + Pyridoxamine 5'-phosphate -> Phosphate + Pyridoxamine in the cytosol. Hypothetical enyme (EC 3.1.3.74), no gene assigned.
- H2O + O2 + Pyridoxamine 5'-phosphate -> Hydrogen peroxide + Ammonium + Pyridoxal 5'-phosphate in the cytosol. Pyridoxamine 5'-phosphate oxidase (EC 1.4.3.5), encoded by WP_058796280.1 or WP_058798624.1.
- L-Alanine + Pyridoxal 5'-phosphate -> Pyridoxamine 5'-phosphate + Pyruvate in the cytosol. Alanine transaminase, encoded by WP_049865142.1 or WP_058798350.1 or (WP_049865142.1 and WP_058798350.1).
- H2O + Pyridoxal 5'-phosphate -> Phosphate + Pyridoxal in the cytosol. Pyridoxal 5-phosphate phosphatase (EC 3.1.3.74), encoded by WP_058797934.1.
- ATP + Pyridoxal -> ADP + H+ + Pyridoxal 5'-phosphate in the cytosol. Pyridoxal kinase (EC 2.7.1.35), no gene assigned.
- H2O + Pyridoxine 5'-phosphate -> Phosphate + Pyridoxine in the cytosol. Pyridoxine 5-phosphate phosphatase (EC 3.1.3.74), encoded by WP_058797934.1.
- ATP + L-Cysteine + 1-deoxy-D-xylulose 5-phosphate + L-Tyrosine -> 4-Methyl-5-(2-phosphoethyl)-thiazole + L-Alanine + AMP + CO2 + H+ + H2O + Diphosphate + 4-Hydroxy-benzyl alcohol in the cytosol. Thiazole phosphate synthesis, encoded by WP_058796096.1 or WP_058797998.1.
- 2-Methyl-4-amino-5-hydroxymethylpyrimidine diphosphate + 4-Methyl-5-(2-phosphoethyl)-thiazole + H+ -> Diphosphate + Thiamin monophosphate in the cytosol. Thiamine-phosphate diphosphorylase (EC 2.5.1.3), encoded by WP_058796941.1.
- ATP + Thiamin monophosphate -> ADP + Thiamine diphosphate in the cytosol. Thiamine-phosphate kinase (EC 2.7.4.16), encoded by WP_058796096.1 or WP_058797108.1.
- 2 H2O + Thiamine diphosphate -> H+ + 2 Phosphate + Thiamin in the cytosol. Acidphosphatase (EC 3.1.3.2), encoded by WP_058796591.1.
- ATP + L-Cysteine + L-Glutamate -> ADP + Gamma-L-Glutamyl-L-cysteine + H+ + Phosphate in the cytosol. Gamma-glutamylcysteine synthetase (EC 6.3.2.2), encoded by WP_058795933.1.
- ATP + Gamma-L-Glutamyl-L-cysteine + Glycine -> ADP + Reduced glutathione + H+ + Phosphate in the cytosol. Glutathione synthetase (EC 6.3.2.3), encoded by WP_049863824.1 or WP_058795023.1.
- Formaldehyde + Reduced glutathione <-> Hydroxymethylglutathione in the cytosol. Formaldehyde glutathione ligase (spontaneous) (EC 4.4.1.22), spontaneous (no gene).
- Hydroxymethylglutathione + Nicotinamide adenine dinucleotide <-> S-Formylglutathione + H+ + Nicotinamide adenine dinucleotide - reduced in the cytosol. Formaldehyde dehydrogenase (EC 1.1.1, 1.1.1.284), encoded by WP_058795144.1 or WP_058797737.1.
- S-Formylglutathione + H2O -> Formate + Reduced glutathione + H+ in the cytosol. S-Formylglutathione hydralase (EC 3.1.2.12), encoded by WP_058795143.1.
- Oxidized glutathione + H+ + Nicotinamide adenine dinucleotide phosphate - reduced <-> 2 Reduced glutathione + Nicotinamide adenine dinucleotide phosphate in the cytosol. Glutathione oxidoreductase (EC 1.8.1.7), encoded by WP_058797220.1.
- ATP + L-Glutamate + TRNA (Glu) -> AMP + L-Glutamyl-tRNA(Glu) + Diphosphate in the cytosol. Glutamyl-tRNA synthetase (EC 6.1.1.24), encoded by WP_058796390.1 or WP_058797183.1.
- L-Glutamyl-tRNA(Glu) + H+ + Nicotinamide adenine dinucleotide phosphate - reduced -> L-Glutamate 1-semialdehyde + Nicotinamide adenine dinucleotide phosphate + TRNA (Glu) in the cytosol. Glutamyl-tRNA reductase (EC 1.2.1.70), encoded by WP_058797380.1.
- L-Glutamate 1-semialdehyde <-> 5-Amino-4-oxopentanoate in the cytosol. Glutamate-1-semialdehyde aminotransferase (EC 5.4.3.8), encoded by WP_058796585.1 or WP_058797319.1.
- 2 5-Amino-4-oxopentanoate -> H+ + 2 H2O + Porphobilinogen in the cytosol. Porphobilinogen synthase (EC 4.2.1.24), encoded by WP_058796681.1.
- H2O + 4 Porphobilinogen -> Hydroxymethylbilane + 4 Ammonium in the cytosol. Hydroxymethylbilane synthase (EC 4.3.1.8), encoded by WP_058796861.1.
- Hydroxymethylbilane -> H2O + Uroporphyrinogen III in the cytosol. Uroporphyrinogen-III synthase (EC 4.2.1.75), encoded by WP_082668986.1.
- 2 S-Adenosyl-L-methionine + Uroporphyrinogen III -> 2 S-Adenosyl-L-homocysteine + Dihydrosirohydrochlorin + H+ in the cytosol. Uroporphyrinogen methyltransferase (EC 2.1.1.107), encoded by WP_058796962.1.
- Dihydrosirohydrochlorin + Nicotinamide adenine dinucleotide -> H+ + Nicotinamide adenine dinucleotide - reduced + Sirohydrochlorin in the cytosol. Sirohydrochlorin dehydrogenase (NAD) (EC 1.3.1.76), encoded by WP_058796962.1.
- Fe2+ + Sirohydrochlorin -> 3 H+ + Siroheme in the cytosol. Sirohydrochlorin ferrochelatase (EC 4.99.1.4), encoded by WP_058796962.1.
- 4 H+ + Uroporphyrinogen III -> 4 CO2 + Coproporphyrinogen III in the cytosol. Uroporphyrinogen decarboxylase (uroporphyrinogen III) (EC 4.1.1.37), encoded by WP_058796637.1.
- Coproporphyrinogen III + 2 H+ + O2 -> 2 CO2 + 2 H2O + Protoporphyrinogen IX in the cytosol. Coproporphyrinogen oxidase (O2 required) (EC 1.3.3.3), encoded by WP_058796814.1.
- 1.5 O2 + Protoporphyrinogen IX -> 3 H2O + Protoporphyrin in the cytosol. Protoporphyrinogen oxidase (aerobic) (EC 1.3.3.4), encoded by WP_058797321.1 or WP_058797381.1.
- Fe2+ + Protoporphyrin -> 2 H+ + Protoheme in the cytosol. Ferrochelatase (EC 4.99.1.1), encoded by WP_058798490.1.
- 2 S-Adenosyl-L-methionine + Coproporphyrinogen III -> 2 CO2 + 2 5'-Deoxyadenosine + 2 L-Methionine + Protoporphyrinogen IX in the cytosol. Oxygen Independent coproporphyrinogen-III oxidase (EC 1.3.99.22), encoded by WP_058796894.1 or WP_058797250.1.
- 5'-Deoxyadenosine + H2O -> 5'-deoxyribose + Adenine in the cytosol. 5'-deoxyadenosine nuclosidase, encoded by mtnN [WP_010383539_1].
- L-Glutamate + 2-Oxo-3-hydroxy-4-phosphobutanoate <-> 2-Oxoglutarate + O-Phospho-4-hydroxy-L-threonine in the cytosol. O-Phospho-4-hydroxy-L-threonine:2-oxoglutarate aminotransferase (EC 2.6.1.52), encoded by WP_058795488.1.
- H2O + O-Phospho-4-hydroxy-L-threonine -> 4-Hydroxy-L-threonine + Phosphate in the cytosol. 4-Hydroxy-L-threonine synthase (EC 4.2.3.1), encoded by WP_058796100.1.
- 4-Hydroxy-L-threonine + ATP -> ADP + H+ + O-Phospho-4-hydroxy-L-threonine in the cytosol. 4-Hydroxy-L-threonine kinase (EC 2.7.1), encoded by WP_058796101.1.
- 2-Demethylmenaquinol 8 + S-Adenosyl-L-methionine -> S-Adenosyl-L-homocysteine + H+ + Menaquinol 8 in the cytosol. S-adenosylmethione:2-demthylmenaquinole methyltransferase (menaquinone 8) (EC 2.1.1.163), encoded by WP_049865660.1.
- 5-amino-1-(5-phospho-D-ribosyl)imidazole + H2O -> 4-Amino-2-methyl-5-phosphomethylpyrimidine + 2 Formate + 4 H+ in the cytosol. 4-amino-2-methyl-5-phosphomethylpyrimidine synthetase, encoded by WP_049864897.1.
- 4-Amino-2-methyl-5-phosphomethylpyrimidine + ATP -> 2-Methyl-4-amino-5-hydroxymethylpyrimidine diphosphate + ADP in the cytosol. Phosphomethylpyrimidine kinase (EC 2.7.4.7), no gene assigned.
- 5-amino-1-(5-phospho-D-ribosyl)imidazole + H2O + Nicotinamide adenine dinucleotide -> 4-Amino-2-methyl-5-phosphomethylpyrimidine + 2 Formate + 3 H+ + Nicotinamide adenine dinucleotide - reduced in the cytosol. 4-amino-2-methyl-5-phosphomethylpyrimidine synthetase, encoded by WP_049864897.1.
- L-Aspartate + H+ -> Beta-Alanine + CO2 in the cytosol. Aspartate 1-decarboxylase (EC 4.1.1.15), encoded by WP_058796404.1.
- Beta-Alanine + ATP + (R)-Pantoate -> AMP + H+ + (R)-Pantothenate + Diphosphate in the cytosol. Pantothenate synthase (EC 6.3.2.1), encoded by WP_058796394.1.
- ATP + (R)-Pantothenate -> D-4'-Phosphopantothenate + ADP + H+ in the cytosol. Pantothenate kinase (EC 2.7.1.33), encoded by WP_058796657.1.
- D-4'-Phosphopantothenate + CTP + L-Cysteine -> N-((R)-4-Phosphopantothenoyl)-L-cysteine + CMP + H+ + Diphosphate in the cytosol. Phosphopantothenate-cysteine ligase (EC 6.3.2.5), encoded by WP_058796510.1.
- N-((R)-4-Phosphopantothenoyl)-L-cysteine + H+ -> CO2 + Pantetheine 4'-phosphate in the cytosol. Phosphopantothenoylcysteine decarboxylase (EC 4.1.1.36), encoded by WP_058796510.1.
- ATP + H+ + Pantetheine 4'-phosphate -> Dephospho-CoA + Diphosphate in the cytosol. Pantetheine-phosphate adenylyltransferase (EC 2.7.7.3), encoded by WP_058798014.1.
- ATP + Dephospho-CoA -> ADP + Coenzyme A + H+ in the cytosol. Dephospho-CoA kinase (EC 2.7.1.24), encoded by WP_058796439.1.
- L-Aspartate + Ubiquinone-8 -> H+ + Iminoaspartate + Ubiquinol-8 in the cytosol. L-aspartate oxidase, encoded by WP_058795890.1.
- L-Aspartate + Fumarate -> H+ + Iminoaspartate + Succinate in the cytosol. L-aspartate oxidase (EC 1.5.99), encoded by WP_058795890.1.
- L-Aspartate + O2 -> H+ + Hydrogen peroxide + Iminoaspartate in the cytosol. L-aspartate oxidase (EC 1.4.3.16), encoded by WP_058795890.1.
- L-Cysteine + Dethiobiotin -> L-Alanine + Biotin + 2 H+ in the cytosol. Biotin synthase (ala-L producing), encoded by WP_058795471.1.
- Dethiobiotin + 2 Sulfur <-> Biotin + Hydrogen sulfide in the cytosol. Biotin synthase (EC 2.8.1.6), no gene assigned.
- S-Adenosyl-L-methionine + Dethiobiotin + Sulfur -> Biotin + 5'-Deoxyadenosine + H+ + L-Methionine in the cytosol. Biotin synthase (EC 2.8.1.6), encoded by WP_058795471.1.
- ATP + Cobinamide + H+ <-> Adenosyl cobinamide + Inorganic triphosphate in the cytosol. Cobinamide adenyltransferase (EC 2.5.1.17), encoded by WP_058797341.1.
- ATP + Cob(I)alamin + H+ <-> Adenosylcobalamin + Inorganic triphosphate in the cytosol. Cob(I)alamin adenosyltransferase (EC 2.5.1.17), encoded by WP_058797341.1.
- ATP + Cobinamide + H2O -> Adenosyl cobinamide + Phosphate + Diphosphate in the cytosol. Cobinamide adenyltransferase, encoded by WP_058797341.1.
- ATP + Cob(I)alamin + H2O -> Adenosylcobalamin + Phosphate + Diphosphate in the cytosol. Cob(I)alamin adenosyltransferase (EC 2.5.1.17), encoded by WP_058797341.1.
- Chorismate -> 4-Hydroxybenzoate + Pyruvate in the cytosol. Chorismate pyruvate lyase (EC 4.1.3.40), encoded by WP_082669015.1.
- GTP + H2O -> Cyclic pyranopterin monophosphate + Diphosphate in the cytosol. Cyclic pyranopterin monophosphate synthase (EC 4.1.99.18), encoded by WP_058797847.1 and WP_058797854.1.
- Cyclic pyranopterin monophosphate + Cu2+ + 2 MoaD Protein with thiocarboxylate -> 5 H+ + 2 MoaD Protein with carboxylate + Molybdopterin in the cytosol. Molybdopterin synthase, encoded by WP_058797848.1 and WP_082669081.1.
- ATP + H+ + MoaD Protein with carboxylate -> MoaD Protein with bound AMP + Diphosphate in the cytosol. Molybdopterin synthase sulfurylase, encoded by WP_082669080.1.
- IscS with bound sulfur + MoaD Protein with bound AMP + Nicotinamide adenine dinucleotide - reduced -> AMP + IscS sulfur acceptor protein + MoaD Protein with thiocarboxylate + Nicotinamide adenine dinucleotide in the cytosol. MoaD sulfuration (nadh, assumed), encoded by WP_049864543.1 and WP_058797848.1.
- L-Cysteine + IscS sulfur acceptor protein -> L-Alanine + IscS with bound sulfur in the cytosol. ISC Cysteine desulfuration, encoded by WP_049864543.1 or WP_058795008.1.
- [2Fe-1S] desulfurated iron-sulfur cluster + IscS with bound sulfur + IscU scaffold protein -> 4 H+ + IscS sulfur acceptor protein + IscU with bound [2Fe-2S] cluster in the cytosol. ISC [2Fe-2S] regeneration, encoded by iscU [WP_010384017_1] and WP_049864543.1.
- Flavin adenine dinucleotide reduced + 2 Fe2+ + 2 IscS with bound sulfur + IscU with bound [2Fe-2S] cluster -> Flavin adenine dinucleotide oxidized + 6 H+ + 2 IscS sulfur acceptor protein + IscU with two bound [2Fe-2S] clusters in the cytosol. ISC [2Fe-2S] Synthesis II, encoded by iscU [WP_010384017_1] and cyaY [WP_010387071_1] and WP_049864543.1.
- Flavin adenine dinucleotide reduced + 2 H+ + IscU with two bound [2Fe-2S] clusters -> Flavin adenine dinucleotide oxidized + IscU with bound [4Fe-4S] cluster in the cytosol. ISC [4Fe-4S] Reduction, encoded by iscU [WP_010384017_1].
- 4 H+ + IscU with bound [4Fe-4S] cluster -> [4Fe-4S] iron-sulfur cluster + IscU scaffold protein in the cytosol. ISC [4Fe-4S] Transfer, encoded by iscU [WP_010384017_1] and iscA [WP_010384020_1].
- [4Fe-4S] iron-sulfur cluster + 2 S-Adenosyl-L-methionine + H+ + Nicotinamide adenine dinucleotide + Octanoate (protein bound) -> [2Fe-2S] iron-sulfur cluster + 2 5'-Deoxyadenosine + 2 Fe2+ + Lipoate (protein bound) + 2 L-Methionine + Nicotinamide adenine dinucleotide - reduced in the cytosol. Lipoate synthase, encoded by WP_058796032.1.
- [2Fe-2S] iron-sulfur cluster + S-Adenosyl-L-methionine + Dethiobiotin -> [2Fe-1S] desulfurated iron-sulfur cluster + Biotin + 5'-Deoxyadenosine + H+ + L-Methionine in the cytosol. Biotin synthase, encoded by WP_058795471.1.
- 4 H+ + IscU with bound [2Fe-2S] cluster -> [2Fe-2S] iron-sulfur cluster + IscU scaffold protein in the cytosol. ISC [2Fe-2S] Transfer, encoded by iscU [WP_010384017_1] and iscA [WP_010384020_1].
- ATP + H+ + Molybdopterin -> Adenylated molybdopterin + Diphosphate in the cytosol. Molybdopterin adenylyltransferase (EC 2.7.7.75), encoded by WP_058797846.1.
- Molybdenum cofactor + Adenylated molybdopterin -> AMP + Bis-molybdenum cofactor + Cu2+ in the cytosol. Bis-molybdenum cofactor synthase, encoded by WP_058797850.1.
- Bis-molybdenum cofactor + GTP + H+ -> Bis-molybdopterin mono-guanine dinucleotide + Diphosphate in the cytosol. Bis-molybdopterin guanine dinucleotide synthase (single GDP), no gene assigned.
- Bis-molybdopterin mono-guanine dinucleotide + GTP + H+ -> Bis-molybdopterin guanine dinucleotide + Diphosphate in the cytosol. Bis-molybdopterin guanine dinucleotide synthase, no gene assigned.
- 2 H+ + Molybdate + Adenylated molybdopterin -> AMP + Cu2+ + H2O + Molybdenum cofactor in the cytosol. Molybdenum cofactor synthase, encoded by WP_058797850.1.
- D-Ribulose 5-phosphate -> 3,4-dihydroxy-2-butanone 4-phosphate + Formate + H+ in the cytosol. 3,4-Dihydroxy-2-butanone-4-phosphate synthase (EC 4.1.99.12), encoded by WP_058796097.1 or WP_058796131.1.
- 4-(1-D-Ribitylamino)-5-aminouracil + 3,4-dihydroxy-2-butanone 4-phosphate -> 6,7-Dimethyl-8-(1-D-ribityl)lumazine + 2 H2O + Phosphate in the cytosol. Riboflavin synthase (EC 2.5.1.78), encoded by ribH [WP_010382793_1] or WP_058797894.1.
- 2 6,7-Dimethyl-8-(1-D-ribityl)lumazine -> 4-(1-D-Ribitylamino)-5-aminouracil + Riboflavin in the cytosol. Riboflavin synthase (EC 2.5.1.9), encoded by ribH [WP_010382793_1] or WP_058796098.1.
- H+ + Nicotinamide adenine dinucleotide phosphate - reduced + Riboflavin -> Nicotinamide adenine dinucleotide phosphate + Reduced riboflavin in the cytosol. Flavin reductase (EC 1.5.1.41), encoded by fre [WP_010387081_1] or (WP_058796575.1 and WP_058797979.1).
- H+ + Nicotinamide adenine dinucleotide - reduced + Riboflavin -> Nicotinamide adenine dinucleotide + Reduced riboflavin in the cytosol. Flavin reductase (NAD) (EC 1.5.1.41), encoded by fre [WP_010387081_1].
- ATP + Riboflavin -> ADP + FMN + H+ in the cytosol. Riboflavin kinase (EC 2.7.1.26), encoded by WP_058795951.1.
- ATP + FMN + H+ -> Flavin adenine dinucleotide oxidized + Diphosphate in the cytosol. FMN adenylyltransferase (EC 2.7.7.2), encoded by WP_058795951.1.
- FMN + H+ + Nicotinamide adenine dinucleotide - reduced -> Reduced FMN + Nicotinamide adenine dinucleotide in the cytosol. FMN reductase (EC 1.5.1.42), encoded by fre [WP_010387081_1] or WP_058796048.1.
- FMN + H+ + Nicotinamide adenine dinucleotide phosphate - reduced -> Reduced FMN + Nicotinamide adenine dinucleotide phosphate in the cytosol. FMN reductase (EC 1.5.1.39), encoded by fre [WP_010387081_1] or (WP_058796575.1 and WP_058797979.1).
- D-Erythrose 4-phosphate + H2O + Nicotinamide adenine dinucleotide <-> 4-Phospho-D-erythronate + 2 H+ + Nicotinamide adenine dinucleotide - reduced in the cytosol. Erythrose 4-phosphate dehydrogenase (EC 1.2.1.72), encoded by WP_058795127.1 or WP_058796398.1.
- 4-Phospho-D-erythronate + Nicotinamide adenine dinucleotide <-> H+ + Nicotinamide adenine dinucleotide - reduced + 2-Oxo-3-hydroxy-4-phosphobutanoate in the cytosol. Erythronate 4-phosphate (4per) dehydrogenase (EC 1.1.1.290), encoded by WP_058796065.1.
- Flavin adenine dinucleotide oxidized + H+ + Nicotinamide adenine dinucleotide - reduced -> Flavin adenine dinucleotide reduced + Nicotinamide adenine dinucleotide in the cytosol. FAD reductase (EC 1.5.1.45), encoded by fre [WP_010387081_1].
- Flavin adenine dinucleotide oxidized + H+ + Nicotinamide adenine dinucleotide phosphate - reduced -> Flavin adenine dinucleotide reduced + Nicotinamide adenine dinucleotide phosphate in the cytosol. FAD reductase (EC 1.5.1.45), encoded by WP_058796575.1 and WP_058797979.1.
- Flavin adenine dinucleotide reduced + 2 Fe3+ -> Flavin adenine dinucleotide oxidized + 2 Fe2+ + 2 H+ in the cytosol. Fe(III) reduction, encoded by fre [WP_010387081_1].
- ATP + GDP -> AMP + H+ + Guanosine 3',5'-bis(diphosphate) in the cytosol. GDP diphosphokinase (EC 2.7.6.5), encoded by WP_058796412.1 or WP_058797461.1.
- H2O + Guanosine 3',5'-bis(diphosphate) -> GDP + Diphosphate in the cytosol. Guanosine-3',5'-bis(diphosphate) 3'-diphosphatase (EC 3.1.7.2), encoded by WP_058796412.1.
- GTP + H2O -> 2-Amino-4-hydroxy-6-(erythro-1,2,3-trihydroxypropyl)dihydropteridine triphosphate + Formate + H+ in the cytosol. GTP cyclohydrolase I (EC 3.5.4.16), encoded by WP_058796844.1 or WP_058797193.1.
- 2-Amino-4-hydroxy-6-(erythro-1,2,3-trihydroxypropyl)dihydropteridine triphosphate + H2O -> Dihydroneopterin monophosphate + H+ + Diphosphate in the cytosol. Dihydroneopterin triphosphate pyrophosphatase (EC 3.6.1.67), encoded by WP_058795133.1 or WP_058796369.1 or WP_058796488.1 or WP_058798039.1 or WP_058798915.1.
- Dihydroneopterin monophosphate + H2O -> Dihydroneopterin + Phosphate in the cytosol. Dihydroneopterin monophosphate dephosphorylase (EC 3.6.1.-), encoded by WP_058795133.1 or WP_058795910.1 or WP_058796369.1 or WP_058798039.1.
- Dihydroneopterin <-> 6-hydroxymethyl dihydropterin + Glycolaldehyde in the cytosol. Dihydroneopterin aldolase reversible (EC 4.1.2.25), encoded by WP_058797302.1.
- 6-hydroxymethyl dihydropterin + ATP -> 6-hydroxymethyl-dihydropterin pyrophosphate + AMP + H+ in the cytosol. 6-hydroxymethyl-dihydropterin pyrophosphokinase (EC 2.7.6.3), encoded by WP_058796392.1 or WP_058797303.1.
- GTP + 3 H2O -> 2,5-Diamino-6-(ribosylamino)-4-(3H)-pyrimidinone 5'-phosphate + Formate + 2 H+ + Diphosphate in the cytosol. GTP cyclohydrolase II (25drapp) (EC 3.5.4.25), encoded by WP_058796131.1.
- 2,5-Diamino-6-(ribosylamino)-4-(3H)-pyrimidinone 5'-phosphate + H+ + H2O -> 5-Amino-6-(5'-phosphoribosylamino)uracil + Ammonium in the cytosol. Diaminohydroxyphosphoribosylaminopryrimidine deaminase (25drapp) (EC 3.5.4.26), encoded by WP_058796099.1.
- 5-Amino-6-(5'-phosphoribosylamino)uracil + H+ + Nicotinamide adenine dinucleotide phosphate - reduced -> 5-Amino-6-(5'-phosphoribitylamino)uracil + Nicotinamide adenine dinucleotide phosphate in the cytosol. 5-amino-6-(5-phosphoribosylamino)uracil reductase (EC 1.1.1.193), encoded by WP_058796099.1.
- 5-Amino-6-(5'-phosphoribitylamino)uracil + H2O -> 4-(1-D-Ribitylamino)-5-aminouracil + Phosphate in the cytosol. Pyrimidine phosphatase (EC 3.1.3.-), encoded by WP_058795836.1.
- ATP + GTP -> AMP + Guanosine 3'-diphosphate 5'-triphosphate + H+ in the cytosol. GTP diphosphokinase (EC 2.7.6.5), encoded by WP_058797461.1.
- Guanosine 3'-diphosphate 5'-triphosphate + H2O -> GTP + Diphosphate in the cytosol. Guanosine 3'-diphosphate 5'-triphosphate 3'-diphosphatase (EC 3.1.7.2), encoded by WP_058796412.1.
- Guanosine 3'-diphosphate 5'-triphosphate + H2O -> H+ + Phosphate + Guanosine 3',5'-bis(diphosphate) in the cytosol. Guanosine-5'-triphosphate,3'-diphosphate diphosphatase (EC 3.6.1.40), encoded by WP_058796872.1 or WP_058797128.1.
- 4-Methyl-5-(2-hydroxyethyl)-thiazole + ATP -> 4-Methyl-5-(2-phosphoethyl)-thiazole + ADP + H+ in the cytosol. Hydroxyethylthiazole kinase (EC 2.7.1.50), no gene assigned.
- 4-Amino-5-hydroxymethyl-2-methylpyrimidine + ATP -> 4-Amino-2-methyl-5-phosphomethylpyrimidine + ADP + H+ in the cytosol. Hydroxymethylpyrimidine kinase (ATP) (EC 2.7.1.49), encoded by WP_058797394.1.
- Chorismate <-> Isochorismate in the cytosol. Isochorismate synthase (EC 5.4.4.2), encoded by WP_058796602.1.
- H2O + Isochorismate -> 2,3-Dihydro-2,3-dihydroxybenzoate + Pyruvate in the cytosol. Isochorismatase (EC 3.3.2.1), encoded by WP_058796604.1.
- 2,3-Dihydro-2,3-dihydroxybenzoate + Nicotinamide adenine dinucleotide <-> 2,3-Dihydroxybenzoate + H+ + Nicotinamide adenine dinucleotide - reduced in the cytosol. 2,3-dihydro-2,3-dihydroxybenzoate dehydrogenase (EC 1.3.1.28), encoded by WP_058795597.1 or WP_058796606.1.
- 2,3-Dihydroxybenzoate + ATP + H+ -> (2,3-Dihydroxybenzoyl)adenylate + Diphosphate in the cytosol. 2,3-dihydroxybenzoate adenylate synthase (EC 2.7.7.58), encoded by WP_058796603.1.
- 3 (2,3-Dihydroxybenzoyl)adenylate + 3 L-seryl-AMP -> 6 AMP + Enterochelin + 9 H+ in the cytosol. Enterochelin synthase, encoded by WP_058796599.1.
- 3 (2,3-Dihydroxybenzoyl)adenylate + 3 L-seryl-AMP -> 6 AMP + Enterochelin + 6 H+ in the cytosol. Enterochelin synthase, encoded by WP_058796599.1.
- 2,3-Dihydroxybenzoate + ATP -> (2,3-Dihydroxybenzoyl)adenylate + Diphosphate in the cytosol. 2,3-dihydroxybenzoate adenylate synthase (EC 2.7.7.58), encoded by WP_058796603.1.
- H+ + Octanoyl-ACP (n-C8:0ACP) -> Acyl carrier protein + Octanoate (protein bound) in the cytosol. Lipoyl(octanoyl) transferase, encoded by WP_058796031.1.
- 3-Methyl-2-oxobutanoate + H2O + 5,10-Methylenetetrahydrofolate -> 2-Dehydropantoate + 5,6,7,8-Tetrahydrofolate in the cytosol. 3-methyl-2-oxobutanoate hydroxymethyltransferase (EC 2.1.2.11), encoded by WP_058796393.1.
- 2-Dehydropantoate + H+ + Nicotinamide adenine dinucleotide phosphate - reduced -> Nicotinamide adenine dinucleotide phosphate + (R)-Pantoate in the cytosol. 2-dehydropantoate 2-reductase (EC 1.1.1.169), encoded by WP_058795877.1 or WP_058797114.1.
- H2O + Nicotinamide adenine dinucleotide -> AMP + 2 H+ + NMN in the cytosol. NAD diphosphatase (EC 3.6.1.9), encoded by WP_058797401.1 or WP_058797880.1.
- ATP + H+ + NMN -> Nicotinamide adenine dinucleotide + Diphosphate in the cytosol. Nicotinamide-nucleotide adenylyltransferase (EC 2.7.7.18), encoded by WP_058796029.1.
- ATP + Nicotinamide adenine dinucleotide -> ADP + H+ + Nicotinamide adenine dinucleotide phosphate in the cytosol. NAD kinase (EC 2.7.1.23), encoded by WP_058795859.1.
- ATP + Deamino-NAD+ + Ammonium -> AMP + H+ + Nicotinamide adenine dinucleotide + Diphosphate in the cytosol. NAD synthase (nh3) (EC 6.3.1.5), encoded by WP_058796846.1.
- H2O + NMN -> Phosphate + N Ribosylnicotinamide C11H15N2O5 in the extracellular space. Nmn hydrolysis (EC 3.1.3.5), encoded by WP_058796575.1.
- O-Succinylbenzoyl-CoA -> Coenzyme A + 1,4-Dihydroxy-2-naphthoate in the cytosol. Naphthoate synthase (EC 4.1.3.36), encoded by WP_058796293.1.
- ATP + N Ribosylnicotinamide C11H15N2O5 -> ADP + H+ + NMN in the cytosol. Ribosylnicotinamide kinase (EC 2.7.1.22), encoded by WP_058796732.1.
- ATP + H+ + L-Serine <-> Diphosphate + L-seryl-AMP in the cytosol. (L-seryl)adenylate synthase, encoded by WP_082669132.1.

Subsystem: Cofactor and Prosthetic Group Biosynthesis